# Carbon fixation in photosynthetic organisms - Denitrificimonas caeni
KEGG pathway dce00710
Organism: Denitrificimonas caeni (Prokaryotes > Bacteria > other Gammaproteobacteria > Denitrificimonas)
Derived from the reference map by orthology, which does not show that the pathway is active here.
Class: Metabolism > Energy metabolism

[Reductive pentose phosphate cycle (Calvin cycle) (module M00165, partly present)]
1. CO2 + D-Ribulose 1,5-bisphosphate => 3-Phospho-D-glycerate. Reaction R00024. No gene is listed for this step.
2. 3-Phospho-D-glycerate => 3-Phospho-D-glyceroyl phosphate. ATP + 3-Phospho-D-glycerate <=> ADP + 3-Phospho-D-glyceroyl phosphate (R01512, EC 2.7.2.3). Catalysed by phosphoglycerate kinase: O6P33_02825.
3. 3-Phospho-D-glyceroyl phosphate => D-Glyceraldehyde 3-phosphate. D-Glyceraldehyde 3-phosphate + Orthophosphate + NAD+ <=> 3-Phospho-D-glyceroyl phosphate + NADH + H+ (R01061, EC 1.2.1.12). Catalysed by glyceraldehyde 3-phosphate dehydrogenase (phosphorylating): gap (O6P33_05450), O6P33_06100.
4. D-Glyceraldehyde 3-phosphate <=> Glycerone phosphate (R01015, EC 5.3.1.1). Catalysed by triosephosphate isomerase (TIM): tpiA (O6P33_12420).
5. D-Glyceraldehyde 3-phosphate + Glycerone phosphate => D-Fructose 1,6-bisphosphate. D-Fructose 1,6-bisphosphate <=> Glycerone phosphate + D-Glyceraldehyde 3-phosphate (R01068, EC 4.1.2.13). Catalysed by fructose-bisphosphate aldolase, class II: fba (O6P33_02830).
6. D-Fructose 1,6-bisphosphate => D-Fructose 6-phosphate. D-Fructose 1,6-bisphosphate + H2O <=> D-Fructose 6-phosphate + Orthophosphate (R00762, EC 3.1.3.11). Catalysed by fructose-1,6-bisphosphatase I: O6P33_00610.
7. D-Fructose 6-phosphate + D-Glyceraldehyde 3-phosphate <=> D-Erythrose 4-phosphate + D-Xylulose 5-phosphate (R01067, EC 2.2.1.1). Catalysed by transketolase: tkt (O6P33_02815).
8. D-Erythrose 4-phosphate + Glycerone phosphate => Sedoheptulose 1,7-bisphosphate. Sedoheptulose 1,7-bisphosphate <=> Glycerone phosphate + D-Erythrose 4-phosphate (R01829, EC 4.1.2.13). Catalysed by fructose-bisphosphate aldolase, class II: fba.
9. From the product of step 7: D-Erythrose 4-phosphate + D-Fructose 6-phosphate => Sedoheptulose 7-phosphate + D-Glyceraldehyde 3-phosphate. Sedoheptulose 7-phosphate + D-Glyceraldehyde 3-phosphate <=> D-Erythrose 4-phosphate + D-Fructose 6-phosphate (R08575, EC 2.2.1.2). Catalysed by transaldolase: tal (O6P33_09400).
10. From the product of step 8: Sedoheptulose 1,7-bisphosphate => Sedoheptulose 7-phosphate. Reaction R01845. No gene is listed for this step.
11. Sedoheptulose 7-phosphate + D-Glyceraldehyde 3-phosphate <=> D-Ribose 5-phosphate + D-Xylulose 5-phosphate (R01641, EC 2.2.1.1). Catalysed by transketolase: tkt.
12. D-Ribose 5-phosphate <=> D-Ribulose 5-phosphate (R01056, EC 5.3.1.6). Catalysed by ribose 5-phosphate isomerase A: rpiA (O6P33_03080).
13. From the product of step 11: D-Xylulose 5-phosphate => D-Ribulose 5-phosphate. D-Ribulose 5-phosphate <=> D-Xylulose 5-phosphate (R01529, EC 5.1.3.1). Catalysed by ribulose-phosphate 3-epimerase: rpe (O6P33_03485).
14. D-Ribulose 5-phosphate => D-Ribulose 1,5-bisphosphate. Reaction R01523. No gene is listed for this step.

[C4-dicarboxylic acid cycle, phosphoenolpyruvate carboxykinase type (module M00170, partly present)]
1. Phosphoenolpyruvate => Oxaloacetate. Orthophosphate + Oxaloacetate <=> H2O + Phosphoenolpyruvate + CO2 (R00345, EC 4.1.1.31). Catalysed by phosphoenolpyruvate carboxylase: ppc (O6P33_00950).
2. Oxaloacetate <=> L-Aspartate. Reaction R00355. No gene is listed for this step.
3. L-Aspartate <=> Oxaloacetate. Reaction R00355. No gene is listed for this step.
4. Oxaloacetate => Phosphoenolpyruvate. ATP + Oxaloacetate <=> ADP + Phosphoenolpyruvate + CO2 (R00341, EC 4.1.1.49). Catalysed by phosphoenolpyruvate carboxykinase (ATP): O6P33_03255.

[Further reactions]
  (S)-Malate <=> Pyruvate + CO2. (S)-Malate + NADP+ <=> Pyruvate + CO2 + NADPH + H+ (R00216, EC 1.1.1.40). Catalysed by malate dehydrogenase (oxaloacetate-decarboxylating)(NADP+): O6P33_03345.
